MapMan bin: Secondary metabolism > terpenoids > carotenoid biosynthesis
Species: Beta vulgaris subsp. vulgaris
Database: MapMan bin assignment (MapMan store resource 534)
Identifier: 9.1.6
Parent bin: Secondary metabolism > terpenoids
Child terms with annotated genes: Secondary metabolism > terpenoids > carotenoid biosynthesis > carotenes (11); Secondary metabolism > terpenoids > carotenoid biosynthesis > xanthophylls (7); Secondary metabolism > terpenoids > carotenoid biosynthesis > apocarotenoids (2)

Secondary metabolism > terpenoids > carotenoid biosynthesis > carotenes (11):
- bv3_062500_fcof
- bv3_064640_gopk
- bv4_071230_moyw
- bv4_071240_tjgm
- bv4_071250_miea
- bv4_071260_anit
- bv4_082030_iqsk
- bv4_084680_nwhx
- bv5_109040_dspa
- bv7_168880_agpd
- bv8_199280_kzxt

Secondary metabolism > terpenoids > carotenoid biosynthesis > xanthophylls (7):
bv2_026900_yyoi bv3_053400_jttk bv4_076960_rneg bv4_080760_ypen bv6_132270_zngk bv7_161220_hjdo bv_003210_fkxn

Secondary metabolism > terpenoids > carotenoid biosynthesis > apocarotenoids (2):
bv2_029320_qkas, bv5_107230_qtix
